tRNA modification in Thiospirochaeta perfilievii P

Genome GCF_008329945.1 (Spirochaetota); 32 of 67 orthologous groups present.

- DusA, tRNA-dihydrouridine synthase (COG0042; EC 1.3.1.91): EW093_RS02440 (WP_187759801.1, 312 aa), EW093_RS12320 (WP_149568704.1, 310 aa)
  (1) 5,6-dihydrouridine(20) in tRNA + NADP(+) = uridine(20) in tRNA + NADPH + H(+). (2) 5,6-dihydrouridine(20) in tRNA + NAD(+) = uridine(20) in tRNA + NADH + H(+)
- MiaA, tRNA A37 N6-isopentenylltransferase MiaA (COG0324; EC 2.5.1.75): EW093_RS14970 (WP_246745045.1, 295 aa)
  adenosine(37) in tRNA + dimethylallyl diphosphate = N(6)-dimethylallyladenosine(37) in tRNA + diphosphate
- MiaB, tRNA A37 methylthiotransferase MiaB (COG0621; EC 2.8.4.3): EW093_RS02870 (WP_223111643.1, 425 aa), EW093_RS02875 (WP_149566943.1, 437 aa), EW093_RS11870 (WP_187759697.1, 444 aa)
  N(6)-dimethylallyladenosine(37) in tRNA + (sulfur carrier)-SH + AH2 + 2 S-adenosyl-L-methionine = 2-methylsulfanyl-N(6)-dimethylallyladenosine(37) in tRNA + (sulfur carrier)-H + 5'-deoxyadenosine + L-methionine + A + S-adenosyl-L-homocysteine + 2 H(+)
- TsaB, tRNA A37 threonylcarbamoyladenosine modification protein TsaB (COG1214): EW093_RS13890 (WP_149568982.1, 222 aa)
- TsaC, tRNA A37 threonylcarbamoyladenosine synthetase subunit TsaC/SUA5/YrdC (COG0009; EC 2.7.7.87): EW093_RS05980 (WP_149567514.1, 187 aa), EW093_RS07640 (WP_149567824.1, 211 aa), EW093_RS15760 (WP_187759747.1, 130 aa)
  L-threonine + hydrogencarbonate + ATP = L-threonylcarbamoyladenylate + diphosphate + H2O
- TsaD, tRNA A37 threonylcarbamoyltransferase TsaD (COG0533; EC 2.3.1.234): EW093_RS00590 (WP_149566522.1, 337 aa)
  L-threonylcarbamoyladenylate + adenosine(37) in tRNA = N(6)-L-threonylcarbamoyladenosine(37) in tRNA + AMP + H(+)
- TsaE, tRNA A37 threonylcarbamoyladenosine biosynthesis protein TsaE (COG0802): EW093_RS13895 (WP_149568983.1, 139 aa)
- TcdA, tRNA A37 threonylcarbamoyladenosine dehydratase (COG1179): EW093_RS14315 (WP_223111612.1, 199 aa)
- TrmB, tRNA G46 N7-methylase TrmB (COG0220; EC 2.1.1.33): EW093_RS15575 (WP_246745050.1, 220 aa)
  guanosine(46) in tRNA + S-adenosyl-L-methionine = N(7)-methylguanosine(46) in tRNA + S-adenosyl-L-homocysteine
- TrmD, tRNA G37 N-methylase TrmD (COG0336; EC 2.1.1.228): EW093_RS03650 (WP_149567088.1, 222 aa)
  guanosine(37) in tRNA + S-adenosyl-L-methionine = N(1)-methylguanosine(37) in tRNA + S-adenosyl-L-homocysteine + H(+)
- MnmA, tRNA U34 2-thiouridine synthase MnmA/TrmU, contains the PP-loop ATPase domain (COG0482; EC 2.8.1.13): EW093_RS11015 (WP_149568457.1, 350 aa)
  S-sulfanyl-L-cysteinyl-[protein] + uridine(34) in tRNA + AH2 + ATP = 2-thiouridine(34) in tRNA + L-cysteinyl-[protein] + A + AMP + diphosphate + H(+)
- MnmC, tRNA U34 5-methylaminomethyl-2-thiouridine-forming methyltransferase MnmC (COG4121; EC 2.1.1.61): EW093_RS10150 (WP_149568295.1, 224 aa)
  5-aminomethyl-2-thiouridine(34) in tRNA + S-adenosyl-L-methionine = 5-methylaminomethyl-2-thiouridine(34) in tRNA + S-adenosyl-L-homocysteine + H(+)
- MnmE, tRNA U34 5-carboxymethylaminomethyl modifying GTPase MnmE/TrmE (COG0486): EW093_RS07305 (WP_149567762.1, 454 aa)
- MnmG, tRNA U34 5-carboxymethylaminomethyl modifying enzyme MnmG/GidA (COG0445): EW093_RS07300 (WP_149567761.1, 616 aa)
- PcnB, tRNA nucleotidyltransferase/poly(A) polymerase (COG0617; EC 2.7.7.72): EW093_RS04305 (WP_149567209.1, 373 aa), EW093_RS14590 (WP_149569110.1, 411 aa)
  a tRNA precursor + 2 CTP + ATP = a tRNA with a 3' CCA end + 3 diphosphate
- QueA, S-adenosylmethionine:tRNA-ribosyltransferase-isomerase (queuine synthetase) (COG0809; EC 2.4.99.17): EW093_RS00690 (WP_149566542.1, 340 aa)
  7-aminomethyl-7-carbaguanosine(34) in tRNA + S-adenosyl-L-methionine = epoxyqueuosine(34) in tRNA + adenine + L-methionine + 2 H(+)
- QueD, 6-pyruvoyl-tetrahydropterin synthase (COG0720; EC 4.1.2.50): EW093_RS05250 (WP_149567388.1, 130 aa)
  7,8-dihydroneopterin 3'-triphosphate + H2O = 6-carboxy-5,6,7,8-tetrahydropterin + triphosphate + acetaldehyde + 2 H(+)
- QueE, 7-carboxy-7-deazaguanine synthase NrdG/QueE (COG0602; EC:4.3.99.3): EW093_RS15150 (WP_149569210.1, 153 aa)
  6-carboxy-5,6,7,8-tetrahydropterin + H(+) = 7-carboxy-7-carbaguanine + NH4(+)
- SelU, tRNA 2-selenouridine synthase SelU, contains rhodanese domain (COG2603; EC 2.5.1.-): EW093_RS06925 (WP_149567689.1, 340 aa)
- SpoU, tRNA G18 (ribose-2'-O)-methylase SpoU (COG0566; EC 2.1.1.34): EW093_RS02470 (WP_149566866.1, 243 aa), EW093_RS07195 (WP_149567741.1, 250 aa)
  guanosine(18) in tRNA + S-adenosyl-L-methionine = 2'-O-methylguanosine(18) in tRNA + S-adenosyl-L-homocysteine + H(+)
- RluF, tRNA(Tyr)-35 pseudouridylate synthase RluF (COG1187): EW093_RS00335 (WP_149566472.1, 386 aa)
- Tgt, Queuine/archaeosine tRNA-ribosyltransferase (COG0343; EC 2.4.2.29): EW093_RS16570 (WP_149569466.1, 371 aa)
  7-aminomethyl-7-carbaguanine + guanosine(34) in tRNA = 7-aminomethyl-7-carbaguanosine(34) in tRNA + guanine
- TilS, tRNA(Ile)-lysidine synthase TilS/MesJ or tRNA-C32 2-thiocytidine synthase TtcA (COG0037; EC 6.3.4.19;EC 2.8.1.-): EW093_RS11115 (WP_149568477.1, 241 aa), EW093_RS16515 (WP_187759755.1, 328 aa)
  cytidine(34) in tRNA(Ile2) + L-lysine + ATP = lysidine(34) in tRNA(Ile2) + AMP + diphosphate + H(+)
- Trm7, tRNA-C32/G34 (ribose-2'-O)-methylase Trm7 (COG0293; EC 2.1.1.205): EW093_RS08665 (WP_149568013.1, 196 aa)
  cytidine(32)/guanosine(34) in tRNA + 2 S-adenosyl-L-methionine = 2'-O-methylcytidine(32)/2'-O-methylguanosine(34) in tRNA + 2 S-adenosyl-L-homocysteine + 2 H(+)
- TrmA, tRNA/tmRNA/rRNA uracil-C5-methylase, TrmA/RlmC/RlmD family (COG2265; EC 2.1.1.35;EC 2.1.1.189;EC 2.1.1.190): EW093_RS14080 (WP_149569014.1, 369 aa)
  uridine(54) in tRNA + S-adenosyl-L-methionine = 5-methyluridine(54) in tRNA + S-adenosyl-L-homocysteine + H(+); uridine(747) in 23S rRNA + S-adenosyl-L-methionine = 5-methyluridine(747) in 23S rRNA + S-adenosyl-L-homocysteine + H(+); uridine(1939) in 23S rRNA + S-adenosyl-L-methionine = 5-methyluridine(1939) in 23S rRNA + S-adenosyl-L-homocysteine + H(+)
- Dcm, tRNA-C38 C5-methylase DNMT2/TRDMT1 (COG0270; EC 2.1.1.204): EW093_RS17095 (WP_246745130.1, 368 aa)
  cytidine(38) in tRNA + S-adenosyl-L-methionine = 5-methylcytidine(38) in tRNA + S-adenosyl-L-homocysteine + H(+)
- CmoM, tRNA-U34 5-carboxymethoxyuridine methylase CmoM (COG2227; EC:2.1.1.-): EW093_RS00465 (WP_149566497.1, 558 aa), EW093_RS03240 (WP_149567012.1, 286 aa), EW093_RS11550 (WP_149568559.1, 203 aa)
- TapT, tRNA-U47 aminocarboxypropyltransferase TapT (COG1187; EC:2.5.1.25): EW093_RS00335 (WP_149566472.1, 386 aa)
  a uridine in tRNA + S-adenosyl-L-methionine = a 3-[(3S)-3-amino-3-carboxypropyl]uridine in tRNA + S-methyl-5'-thioadenosine + H(+)
- TrmL, tRNA(Leu) C34 or U34 (ribose-2'-O)-methylase TrmL, contains SPOUT domain (COG0219; EC 2.1.1.207): EW093_RS04290 (WP_246745069.1, 111 aa), EW093_RS17805 (WP_281283477.1, 43 aa)
  (1) cytidine(34) in tRNA + S-adenosyl-L-methionine = 2'-O-methylcytidine(34) in tRNA + S-adenosyl-L-homocysteine + H(+). (2) 5-carboxymethylaminomethyluridine(34) in tRNA(Leu) + S-adenosyl-L-methionine = 5-carboxymethylaminomethyl-2'-O-methyluridine(34) in tRNA(Leu) + S-adenosyl-L-homocysteine + H(+)
- Trm14, tRNA-G6 N2-methylase Trm14 (COG0116; EC 2.1.1.256): EW093_RS15790 (WP_187759749.1, 710 aa)
  guanosine(6) in tRNA + S-adenosyl-L-methionine = N(2)-methylguanosine(6) in tRNA + S-adenosyl-L-homocysteine + H(+)
- TruA, tRNA-U38,U39,U40 pseudouridine synthase TruA (COG0101; EC 5.4.99.12): EW093_RS12940 (WP_149568817.1, 248 aa)
  uridine(38/39/40) in tRNA = pseudouridine(38/39/40) in tRNA
- TruB, tRNA-U55 pseudouridine synthase TruB (COG0130; EC 5.4.99.25): EW093_RS16850 (WP_149569512.1, 298 aa)
  uridine(55) in tRNA = pseudouridine(55) in tRNA
Not found in this genome: MiaE (COG4445), Bud32 (COG3642), Pcc1 (COG2892), Trm11 (COG1041), QueC (COG0603), QueFC (COG0780), QueG (COG1600), CCA1 (COG1746), Cgi121 (COG1617), Gcd14 (COG2519), Pus10 (COG1258), SEN2 (COG1676), TadA (COG0590), Tan1 (COG1818), Thg1 (COG4021), TiaS (COG1571), TmcA (COG1444), TmcAL (COG1323), Trl1 (COG5324), Trm4 (COG0144), Trm5 (COG2520), TrmFO (COG1206), TrmJ (COG0565), CmoB (COG0500), TrmK (COG2384), TrmN6 (COG4123), TrmO (COG1720), TrmR (COG4122), TrmY (COG1901), Trm1 (COG1867), Trm10 (COG2419), TruD (COG0585), Tyw1 (COG0731), Tyw3 (COG1590),  (COG2117)
